RNA degradation - Candidatus Micrarchaeum sp. A_DKE
KEGG pathway miy03018
Organism: Candidatus Micrarchaeum sp. A_DKE (Prokaryotes > Archaea > Microcaldota > Micrarchaeum)
Derived from the reference map by orthology, which does not show that the pathway is active here.
Only part of this genome's gene assignments is listed here.
Class: Genetic Information Processing > Folding, sorting and degradation

## Genes
* Micr_00192: putative exosome complex RNA-binding protein 1 [K03679]
